# Chloroalkane and chloroalkene degradation - Paenibacillus swuensis
KEGG pathway pswu00625
Organism: Paenibacillus swuensis (Prokaryotes > Bacteria > Bacilli > Paenibacillus)
Projected from a reference pathway through KEGG orthologs, so not all of it need apply to this organism.
Only part of this genome's gene assignments is listed here.
Class: Metabolism > Xenobiotics biodegradation and metabolism

[Reactions]
Formaldehyde => Formate. Formaldehyde + NAD+ + H2O <=> Formate + NADH + H+ (R00604, EC 1.2.1.46). Catalysed by glutathione-independent formaldehyde dehydrogenase: SY83_21780.
Chloroacetaldehyde => Chloroacetic acid. Chloroacetaldehyde + NAD+ + H2O <=> Chloroacetic acid + NADH + H+ (R05286, EC 1.2.1.3). Catalysed by aldehyde dehydrogenase (NAD+): SY83_17375, SY83_19865, SY83_19875.
trans-3-Chloro-2-propene-1-ol => trans-3-Chloroallyl aldehyde. trans-3-Chloro-2-propene-1-ol + NAD+ <=> trans-3-Chloroallyl aldehyde + NADH + H+ (R05233, EC 1.1.1.1). Catalysed by S-(hydroxymethyl)glutathione dehydrogenase / alcohol dehydrogenase: SY83_01940.
trans-3-Chloroallyl aldehyde => trans-3-Chloroacrylic acid. trans-3-Chloroallyl aldehyde + H2O <=> trans-3-Chloroacrylic acid + 2 H+ (R05237, EC 1.2.1.3). Catalysed by aldehyde dehydrogenase (NAD+): SY83_17375, SY83_19865, SY83_19875.
cis-3-Chloro-2-propene-1-ol => cis-3-Chloroallyl aldehyde. cis-3-Chloro-2-propene-1-ol + NAD+ <=> cis-3-Chloroallyl aldehyde + NADH + H+ (R05234, EC 1.1.1.1). Catalysed by S-(hydroxymethyl)glutathione dehydrogenase / alcohol dehydrogenase: SY83_01940.
cis-3-Chloroallyl aldehyde => cis-3-Chloroacrylic acid. cis-3-Chloroallyl aldehyde + H2O <=> cis-3-Chloroacrylic acid + 2 H+ (R05238, EC 1.2.1.3). Catalysed by aldehyde dehydrogenase (NAD+): SY83_17375, SY83_19865, SY83_19875.
